Nucleotide excision repair - Lactobacillus intestinalis
KEGG pathway liq03420
Organism: Lactobacillus intestinalis (Prokaryotes > Bacteria > Bacilli > Lactobacillus)
Projected from a reference pathway through KEGG orthologs, so not all of it need apply to this organism.
Class: Genetic Information Processing > Replication and repair

Genes
  mfd (KBW87_01310): transcription-repair coupling factor [K03723; EC 5.6.2.4]
  uvrA (KBW87_05555): excinuclease ABC subunit UvrA [K03701]
  uvrB (KBW87_05560): excinuclease ABC subunit UvrB [K03702]
  uvrC (KBW87_04465): excinuclease ABC subunit UvrC [K03703]
  pcrA (KBW87_06125): DNA helicase PcrA [K03657; EC 5.6.2.4]
  KBW87_06895: AAA family ATPase [K03657; EC 5.6.2.4]
  polA (KBW87_02780): DNA polymerase I [K02335; EC 2.7.7.7]
  ligA (KBW87_06120): NAD-dependent DNA ligase LigA [K01972; EC 6.5.1.2]
